Multi-process regulation > phosphatidylinositol and inositol phosphate system > biosynthesis > inositol phosphate kinase activities > inositol polyphosphate kinase (ITPK)
Helianthus annuus, MapMan bin assignment (PLAZA 5.0)

Identifier: 27.5.1.5.3
Parent bin: Multi-process regulation > phosphatidylinositol and inositol phosphate system > biosynthesis > inositol phosphate kinase activities

Genes assigned to this bin (5):
HanXRQChr16g0525081, HanXRQChr03g0083601, HanXRQChr02g0045961, HanXRQChr16g0525051, HanXRQChr14g0427491
